Organism: Eucalyptus grandis
Source: MapMan bin assignment (PLAZA 5.0)

Genes assigned to this bin (1):
- LOC104433642 (DNA polymerase alpha subunit B)

MapMan bin: Cell cycle organisation > DNA replication > elongation > DNA polymerase alpha complex > replication fork tethering component POLA2
Identifier: 13.2.3.1.2
Parent bin: Cell cycle organisation > DNA replication > elongation > DNA polymerase alpha complex
